Organism: Oropetium thomaeum
Source: MapMan bin assignment (PLAZA 5.0)

Genes assigned to this bin (1):
- Ot_Chr4_gn35118

MapMan bin: Amino acid metabolism > biosynthesis > serine family > non-photorespiratory serine > phosphoserine phosphatase
Identifier: 4.1.4.1.3
Parent bin: Amino acid metabolism > biosynthesis > serine family > non-photorespiratory serine
